Fructose and mannose metabolism in Blautia intestinalis
Subsystem of 2763028.3 (emmamglass/ProbioticsAndWomensHealth), a genome-scale metabolic model of Blautia intestinalis. It holds 15 reactions and 31 genes.
The model file names no subsystems; reactions are grouped by the subsystem or pathway that their identifiers have in BiGG, VMH, KEGG or MetaCyc, so a group may be only a fragment of its pathway.
Gene identifiers with a prefix, such as rob:CK5_18250, appear to be sequence matches in KEGG and can belong to other species.

reaction | equation | compartment | EC | gene rule | PMID
rxn00634_c: D-Glucitol:NAD+ 2-oxidoreductase | NAD + Sorbitol <=> NADH + H+ + D-Fructose | cytosol | 1.1.1.124, 1.1.1.138, 1.1.1.14 | rob:CK5_18250 or rob:CK5_05970 or rob:CK5_18610 | -
rxn32658_c: ATP:D-fructose 6-phosphotransferase | D-Fructose + ATP <=> ADP + H+ + 6-O-phosphonato-beta-D-fructofuranose | cytosol | 2.7.1.1, 2.7.1.4 | blab:EYS05_09105 or cthm:CFE_0367 or rob:CK5_23610 | -
rxn15298_c: Diphosphate:Beta-D-Fructose-6-Phosphate 1-Phosphotransferase | PPi + 6-O-phosphonato-beta-D-fructofuranose <=> Phosphate + H+ + 1,6-di-O-phosphonato-beta-D-fructofuranose | cytosol | 2.7.1.90 | rob:CK5_02560 or rob:CK5_25190 or rob:CK5_22030 | -
rxn32684_c: D-mannose-6-phosphate aldose-ketose-isomerase | D-mannose-6-phosphate <=> 6-O-phosphonato-beta-D-fructofuranose | cytosol | 5.3.1.8 | pswu:SY83_08515 or nhi:B1s21160_02790 or aur:HMPREF9243_0239 | -
rxn38459_c: D-Fructose 1-phosphate D-glyceraldehyde-3-phosphate-lyase | D-fructose-1-phosphate <=> D-Glyceraldehyde + Glycerone-phosphate | cytosol | 4.1.2.13 | rob:CK5_21960 or eav:EH197_12635 | -
rxn31851_c: L-Fuculose-1-Phosphate Lactaldehyde-Lyase | L-Fuculose1-phosphate <=> Glycerone-phosphate + L-Lactaldehyde | cytosol | 4.1.2.17 | rob:CK5_18230 or rpne:NCTC8284_00979 | -
rxn01621_c: L-Rhamnulose-1-phosphate lactaldehyde-lyase | L-Rhamnulose 1-phosphate <=> Glycerone-phosphate + L-Lactaldehyde | cytosol | 4.1.2.19 | rob:CK5_13730 | -
rxn00780_c: ATP:D-glyceraldehyde 3-phosphotransferase | ATP + D-Glyceraldehyde <=> ADP + H+ + Glyceraldehyde3-phosphate | cytosol | 2.7.1.28 | cpf:CPF_0095 | -
rxn30019_c: Fructose-1-Phosphate Kinase | ATP + D-fructose-1-phosphate <=> ADP + H+ + D-fructose-1,6-bisphosphate | cytosol | 2.7.1.56 | rob:CK5_24140 | -
rxn33633_c: Mannose-1-Phosphate Guanylyltransferase | D-Mannose1-phosphate + GTP => GDP-mannose + PPi | cytosol | 2.7.7.13 | rum:CK1_06230 or ful:C4N20_04100 | -
rxn08113_c: D-Allose-6-Phosphate Aldose-Ketose-Isomerase | D-Allose 6-phosphate <=> Allulose 6-phosphate | cytosol | 5.3.1.- | taz:TREAZ_2070 or pcay:FRD00_24375 or csci:HDCHBGLK_01732 or rob:CK5_21130 | -
rxn06224_c: Protein-N(pai)-phosphohistidine:sugar N(pai)-phosphotransferase | D-Mannitol + Protein N-pros-phosphohistidine <=> 1-O-phosphonato-D-mannitol + Protein histidine | cytosol | 2.7.1.69 | dat:HRM2_08670 | -
rxn02263_c: L-Fucose Aldose-Ketose-Isomerase | L-Fucose <=> L-Fuculose | cytosol | 5.3.1.25, 5.3.1.3 | rob:CK5_18380 or rob:CK5_12860 | -
rxn02161_c: ATP:L-rhamnulose 1-phosphotransferase | L-Rhamnulose + ATP <=> L-Rhamnulose 1-phosphate + ADP + H+ | cytosol | 2.7.1.5 | rob:CK5_18710 or tfa:BW733_11770 | -
rxn02262_c: ATP:6-deoxy-L-galactose 1-phosphotransferase | L-Fucose + ATP <=> L-Fucose 1-phosphate + ADP + H+ | cytosol | 2.7.1.52 | rob:CK5_28240 | -

Genes: blab:EYS05_09105, cthm:CFE_0367, rob:CK5_23610, rob:CK5_18250, rob:CK5_05970, rob:CK5_18610, rob:CK5_21960, eav:EH197_12635, rob:CK5_24140, rob:CK5_02560, rob:CK5_25190, rob:CK5_22030, pswu:SY83_08515, nhi:B1s21160_02790, aur:HMPREF9243_0239, rum:CK1_06230, ful:C4N20_04100, taz:TREAZ_2070, pcay:FRD00_24375, csci:HDCHBGLK_01732, rob:CK5_21130, dat:HRM2_08670, rob:CK5_18230, rpne:NCTC8284_00979, rob:CK5_18380, rob:CK5_12860, rob:CK5_18710, tfa:BW733_11770, rob:CK5_13730, rob:CK5_28240, cpf:CPF_0095